Tetrahydrofolate interconversion in Actinobacillus porcitonsillarum

Class: One-carbon metabolism. Proteins placed by automatic annotation (unreviewed entries).

Member: glycine hydroxymethyltransferase (EC 2.1.2.1). Genes: glyA (DDU33_06135, A0A2U8FJ99)
  (6R)-5,10-methylene-5,6,7,8-tetrahydrofolate + glycine + H2O = (6S)-5,6,7,8-tetrahydrofolate + L-serine [RHEA:15481]
Member: methylenetetrahydrofolate reductase (NADH) (EC 1.5.1.54); methylenetetrahydrofolate reductase [NAD(P)H] (EC 1.5.1.20). Genes: metF (DDU33_09220, A0A2U8FL70)
  (6S)-5-methyl-5,6,7,8-tetrahydrofolate + NAD(+) = (6R)-5,10-methylene-5,6,7,8-tetrahydrofolate + NADH + H(+) [RHEA:19821]
Member: methylenetetrahydrofolate dehydrogenase (NADP(+)) (EC 1.5.1.5); methenyltetrahydrofolate cyclohydrolase (EC 3.5.4.9). Genes: folD (DDU33_09650, A0A2U8FL16)
  (6R)-5,10-methylene-5,6,7,8-tetrahydrofolate + NADP(+) = (6R)-5,10-methenyltetrahydrofolate + NADPH [RHEA:22812]
  (6R)-5,10-methenyltetrahydrofolate + H2O = (6R)-10-formyltetrahydrofolate + H(+) [RHEA:23700]
